A KEGG organism pathway
Organism: Campylobacter fetus subsp. venerealis 84-112 (Prokaryotes > Bacteria > Campylobacterota > Campylobacter)
Projected from a reference pathway through KEGG orthologs, so not all of it need apply to this organism.

Reactions:
* L-Glutamate => L-Glutamyl 5-phosphate. ATP + L-Glutamate <=> ADP + L-Glutamyl 5-phosphate (R00239, EC 2.7.2.11). Catalysed by glutamate 5-kinase: CSG_16700.
* L-Glutamyl 5-phosphate => L-Glutamate 5-semialdehyde. L-Glutamate 5-semialdehyde + Orthophosphate + NADP+ <=> L-Glutamyl 5-phosphate + NADPH + H+ (R03313, EC 1.2.1.41). Catalysed by glutamate-5-semialdehyde dehydrogenase: CSG_6620.

Name of this pathway: Carbapenem biosynthesis - Campylobacter fetus subsp. venerealis 84-112
KEGG pathway cfz00332
Class: Metabolism > Biosynthesis of other secondary metabolites
